# Inositol phosphate metabolism - Myxine glutinosa (Atlantic hagfish)
KEGG pathway mglt00562
Organism: Myxine glutinosa (Atlantic hagfish)
Projected from a reference pathway through KEGG orthologs, so not all of it need apply to this organism.
Only part of this genome's gene assignments is listed here.
Class: Metabolism > Carbohydrate metabolism

[Inositol phosphate metabolism, PI=> PIP2 => Ins(1,4,5)P3 => Ins(1,3,4,5)P4 (module M00130, partly present)]
1. 1-Phosphatidyl-D-myo-inositol => 1-Phosphatidyl-1D-myo-inositol 4-phosphate. ATP + 1-Phosphatidyl-D-myo-inositol <=> ADP + 1-Phosphatidyl-1D-myo-inositol 4-phosphate (R03361, EC 2.7.1.67). Catalysed by phosphatidylinositol 4-kinase B: PI4KB (137431528).
2. 1-Phosphatidyl-1D-myo-inositol 4-phosphate => 1-Phosphatidyl-D-myo-inositol 4,5-bisphosphate. Reaction R03469.
3. 1-Phosphatidyl-D-myo-inositol 4,5-bisphosphate => D-myo-Inositol 1,4,5-trisphosphate. 1-Phosphatidyl-D-myo-inositol 4,5-bisphosphate + H2O <=> D-myo-Inositol 1,4,5-trisphosphate + 1,2-Diacyl-sn-glycerol (R03435, EC 3.1.4.11). Catalysed by phosphatidylinositol phospholipase C, gamma-1: LOC137414833 (137414833), LOC137426654 (137426654), PLCG1 (137434052).
4. D-myo-Inositol 1,4,5-trisphosphate => 1D-myo-Inositol 1,3,4,5-tetrakisphosphate. Reaction R03433.

[Further reactions]
* 1-Phosphatidyl-D-myo-inositol => Inositol 1-phosphate. 1-Phosphatidyl-D-myo-inositol + H2O <=> Inositol 1-phosphate + 1,2-Diacyl-sn-glycerol (R03332, EC 3.1.4.11). Catalysed by phosphatidylinositol phospholipase C, gamma-1: LOC137414833, LOC137426654, PLCG1.
* Glycerone phosphate => D-Glyceraldehyde 3-phosphate. D-Glyceraldehyde 3-phosphate <=> Glycerone phosphate (R01015, EC 5.3.1.1). Catalysed by triosephosphate isomerase (TIM): TPI1 (137414866).
* 1-Phosphatidyl-D-myo-inositol => 1-Phosphatidyl-1D-myo-inositol 3-phosphate. ATP + 1-Phosphatidyl-D-myo-inositol <=> ADP + 1-Phosphatidyl-1D-myo-inositol 3-phosphate (R03362, EC 2.7.1.137). Catalysed by phosphatidylinositol 3-kinase: PIK3C3 (137436369).
* 1-Phosphatidyl-1D-myo-inositol 3-phosphate => 1-Phosphatidyl-D-myo-inositol. 1-Phosphatidyl-1D-myo-inositol 3-phosphate + H2O <=> 1-Phosphatidyl-D-myo-inositol + Orthophosphate (R03363, EC 3.1.3.67). Catalysed by phosphatidylinositol-3,4,5-trisphosphate 3-phosphatase and dual-specificity protein phosphatase PTEN: PTEN (137432789).
* Phosphatidylinositol-3,4,5-trisphosphate => 1-Phosphatidyl-D-myo-inositol 4,5-bisphosphate. Phosphatidylinositol-3,4,5-trisphosphate + H2O <=> 1-Phosphatidyl-D-myo-inositol 4,5-bisphosphate + Orthophosphate (R04513, EC 3.1.3.67). Catalysed by phosphatidylinositol-3,4,5-trisphosphate 3-phosphatase and dual-specificity protein phosphatase PTEN: PTEN.
* 1-Phosphatidyl-1D-myo-inositol 5-phosphate => 1-Phosphatidyl-D-myo-inositol 4,5-bisphosphate. ATP + 1-Phosphatidyl-1D-myo-inositol 5-phosphate <=> ADP + 1-Phosphatidyl-D-myo-inositol 4,5-bisphosphate (R05803, EC 2.7.1.149). Catalysed by 1-phosphatidylinositol-5-phosphate 4-kinase: LOC137430589 (137430589), LOC137431051 (137431051).
* 1-Phosphatidyl-D-myo-inositol 4,5-bisphosphate => Phosphatidylinositol-3,4,5-trisphosphate. ATP + 1-Phosphatidyl-D-myo-inositol 4,5-bisphosphate <=> ADP + Phosphatidylinositol-3,4,5-trisphosphate (R04545, EC 2.7.1.153). Catalysed by phosphatidylinositol-4,5-bisphosphate 3-kinase catalytic subunit alpha/beta/delta: PIK3CA (137412919).
* Phosphatidylinositol-3,4,5-trisphosphate => 1-Phosphatidyl-1D-myo-inositol 3,4-bisphosphate. Phosphatidylinositol-3,4,5-trisphosphate + H2O <=> 1-Phosphatidyl-1D-myo-inositol 3,4-bisphosphate + Orthophosphate (R09827, EC 3.1.3.86). Catalysed by phosphatidylinositol-3,4,5-trisphosphate 5-phosphatase 2: LOC137435134 (137435134).
* 1-Phosphatidyl-1D-myo-inositol 4-phosphate => 1-Phosphatidyl-D-myo-inositol. 1-Phosphatidyl-1D-myo-inositol 4-phosphate + H2O <=> 1-Phosphatidyl-D-myo-inositol + Orthophosphate (R11680, EC 3.1.3.-). Catalysed by phosphatidylinositol 4-phosphatase: SACM1L (137430330).
* D-Glucose 6-phosphate <=> 1D-myo-Inositol 3-phosphate (R07324, EC 5.5.1.4). Catalysed by myo-inositol-1-phosphate synthase: ISYNA1 (137414812).
